L-arginine biosynthesis in Bacillus licheniformis DSM 13 = ATCC 14580

Class: Amino-acid biosynthesis. Proteins placed by automatic annotation (unreviewed entries).

Sub-pathway: N(2)-acetyl-L-ornithine from L-glutamate
Step 4 of 4: acetylornithine transaminase (EC 2.6.1.11). Genes: argD (BL03244, Q65LE7)
  N(2)-acetyl-L-ornithine + 2-oxoglutarate = N-acetyl-L-glutamate 5-semialdehyde + L-glutamate [RHEA:18049]

Sub-pathway: carbamoyl phosphate from bicarbonate
Step 1 of 1: carbamoyl-phosphate synthase (glutamine-hydrolyzing) (EC 6.3.5.5). Genes: pyrAA (BL02275, Q65JU8), carA (BL03245, Q65LE6)
  hydrogencarbonate + L-glutamine + 2 ATP + H2O = carbamoyl phosphate + L-glutamate + 2 ADP + phosphate + 2 H(+) [RHEA:18633]
  L-glutamine + H2O = L-glutamate + NH4(+) [RHEA:15889]
Step 1 of 1: carbamoyl-phosphate synthase (glutamine-hydrolyzing) (EC 6.3.5.5); carbamoyl-phosphate synthase (ammonia) (EC 6.3.4.16). Genes: pyrAB (BL02276, Q65JU7), carB (BL03246, Q65LE5)
  hydrogencarbonate + L-glutamine + 2 ATP + H2O = carbamoyl phosphate + L-glutamate + 2 ADP + phosphate + 2 H(+) [RHEA:18633]
  hydrogencarbonate + NH4(+) + 2 ATP = carbamoyl phosphate + 2 ADP + phosphate + 2 H(+) [RHEA:18029]

Sub-pathway: L-arginine from L-ornithine and carbamoyl phosphate
Step 1 of 3: ornithine carbamoyltransferase (EC 2.1.3.3). Genes: argF (BL03247, Q65LE4)
  carbamoyl phosphate + L-ornithine = L-citrulline + phosphate + H(+) [RHEA:19513]

Not placed at a step:
Other members. Genes: argR (BL01911, Q65D89)
